Organism: Rickettsia tamurae subsp. buchneri. Proteins placed by automatic annotation (unreviewed entries).

Member: thymidylate synthase (FAD) (EC 2.1.1.148). Genes: thyX (REISMN_01230, A0A8E1C0P9)
  dUMP + (6R)-5,10-methylene-5,6,7,8-tetrahydrofolate + NADPH + H(+) = dTMP + (6S)-5,6,7,8-tetrahydrofolate + NADP(+) [RHEA:29043]

Pathway: dTTP biosynthesis (pyrimidine metabolism) in Rickettsia tamurae subsp. buchneri.
